One subsystem of KBase model GCF_000023945.1, a genome-scale metabolic model of Halorhabdus utahensis DSM 12940: 19 reactions and 16 genes.
The model file names no subsystems; reactions are grouped by the subsystem or pathway that their identifiers have in BiGG, VMH, KEGG or MetaCyc, so a group may be only a fragment of its pathway.

1. ATP:shikimate 3-phosphotransferase, EC 2.7.1.71
   ATP + Shikimate ⇌ ADP + H+ + 3-phosphoshikimate  (cytosol)
   Genes: HUTA_RS14825

2. Phosphoenolpyruvate:3-phosphoshikimate 5-O-(1-carboxyvinyl)-transferase, EC 2.5.1.19
   Phosphoenolpyruvate + 3-phosphoshikimate ⇌ Phosphate + 5-O--1-Carboxyvinyl-3-phosphoshikimate  (cytosol)
   Genes: aroA [HUTA_RS02440]

3. 5-O-(1-Carboxyvinyl)-3-phosphoshikimate phosphate-lyase (chorismate-forming), EC 4.2.3.5
   5-O--1-Carboxyvinyl-3-phosphoshikimate → Phosphate + Chorismate  (cytosol)
   Genes: aroC [HUTA_RS00875]

4. Chorismate pyruvate-lyase (amino-accepting), EC 4.1.3.27
   L-Glutamine + Chorismate → Pyruvate + L-Glutamate + H+ + Anthranilate  (cytosol)
   Genes: trpG [HUTA_RS06265] and trpE [HUTA_RS06260]

5. N-(5-Phospho-D-ribosyl)anthranilate:pyrophosphate phosphoribosyl-transferase, EC 2.4.2.18
   Anthranilate + PRPP → PPi + H+ + N-5-phosphoribosyl-anthranilate  (cytosol)
   Genes: trpD [HUTA_RS06250]

6. N-(5-Phospho-beta-D-ribosyl)anthranilate ketol-isomerase, EC 5.3.1.24
   N-5-phosphoribosyl-anthranilate ⇌ 1-(2-carboxyphenylamino)-1-deoxyribulose 5-phosphate  (cytosol)
   Genes: HUTA_RS06255

7. 1-(2-Carboxyphenylamino)-1-deoxy-D-ribulose-5-phosphate carboxy-lyase(cyclizing), EC 4.1.1.48
   H+ + 1-(2-carboxyphenylamino)-1-deoxyribulose 5-phosphate → H2O + CO2 + Indoleglycerol phosphate  (cytosol)
   Genes: trpC [HUTA_RS05705]

8. (1S,2R)-1-C-(indol-3-yl)glycerol 3-phosphate D-glyceraldehyde-3-phosphate-lyase, EC 4.1.2.8, 4.2.1.20
   Indoleglycerol phosphate ⇌ Glyceraldehyde3-phosphate + indol  (cytosol)
   Genes: trpB [HUTA_RS05710] and trpA [HUTA_RS05715]

9. L-serine hydro-lyase (adding indole; L-tryptophan-forming), EC 4.2.1.122, 4.2.1.20
   L-Serine + indol → H2O + L-Tryptophan  (cytosol)
   Genes: trpB [HUTA_RS05710] and trpA [HUTA_RS05715]

10. chorismate pyruvate-lyase (amino-accepting; anthranilate-forming), EC 4.1.3.27
   NH3 + Chorismate → H2O + Pyruvate + H+ + Anthranilate  (cytosol)
   Genes: trpG [HUTA_RS06265] and trpE [HUTA_RS06260]

11. Chorismate pyruvatemutase, EC 5.4.99.5
   Chorismate → Prephenate  (cytosol)

12. Prephenate:NAD+ oxidoreductase(decarboxylating), EC 1.3.1.12
   NAD + Prephenate → NADH + CO2 + p-hydroxyphenylpyruvate  (cytosol)
   Genes: HUTA_RS01330

13. Prephenate:NADP+ oxidoreductase(decarboxylating), EC 1.3.1.13
   NADP + Prephenate → NADPH + CO2 + p-hydroxyphenylpyruvate  (cytosol)
   Genes: HUTA_RS01330

14. prephenate hydro-lyase (decarboxylating; phenylpyruvate-forming), EC 4.2.1.51, 4.2.1.91
   H+ + Prephenate → H2O + CO2 + Phenylpyruvate  (cytosol)
   Genes: pheA [HUTA_RS06165]

15. L-arogenate:2-oxoglutarate aminotransferase, EC 2.6.1.57, 2.6.1.78
   Oxaloacetate + Pretyrosine ⇌ L-Aspartate + Prephenate  (cytosol)
   Genes: hisC [HUTA_RS01785]

16. Shikimate:NADP+ 3-oxidoreductase, EC 1.1.1.25, 1.1.1.282
   NADP + Shikimate ⇌ NADPH + H+ + 3-Dehydroshikimate  (cytosol)
   Genes: HUTA_RS12160

17. Phosphoenolpyruvate:D-erythrose-4-phosphate C-(1-carboxyvinyl)transferase (phosphate hydrolysing, 2-carboxy-2-oxoethyl-forming), EC 2.5.1.54, 4.1.2.15
   H2O + Phosphoenolpyruvate + D-Erythrose4-phosphate → Phosphate + DAHP  (cytosol)

18. 2-Dehydro-3-deoxy-D-arabino-heptonate 7-phosphate phosphate-lyase (cyclyzing), EC 4.2.3.4
   DAHP → Phosphate + 5-Dehydroquinate  (cytosol)
   Genes: HUTA_RS05760

19. 3-Dehydroquinate hydro-lyase, EC 4.2.1.10
   5-Dehydroquinate → H2O + 3-Dehydroshikimate  (cytosol)
   Genes: HUTA_RS05770

Subsystem: Phenylalanine, tyrosine and tryptophan biosynthesis